N-acetylneuraminate metabolism in Myxococcus stipitatus DSM 14675

Class: Amino-sugar metabolism. Proteins placed by automatic annotation (unreviewed entries).

Other members. Genes: MYSTI_04494 (L7UDV4)
